Organism: Glycine soja
Source: PlantRegMap
Method: promoter scan with the factor's binding motif, no further support

Genes with the motif in their promoter (457):
glysoja_040539, glysoja_002253, glysoja_036616, glysoja_013272, glysoja_028233, glysoja_045680, glysoja_046715, glysoja_012975, glysoja_042271, glysoja_004364, glysoja_040710, glysoja_007671, glysoja_036912, glysoja_012205, glysoja_036045, glysoja_019238, glysoja_021382, glysoja_026452, glysoja_023170, glysoja_015562, glysoja_029744, glysoja_031162, glysoja_048439, glysoja_012284, glysoja_035287,
glysoja_030458, glysoja_047111, glysoja_035225, glysoja_016372, glysoja_008937, glysoja_033105, glysoja_048902, glysoja_033448, glysoja_017426, glysoja_023858, glysoja_006367, glysoja_019031, glysoja_019358, glysoja_026367, glysoja_022281, glysoja_022629, glysoja_045848, glysoja_043790, glysoja_013226, glysoja_040968, glysoja_023029, glysoja_029596, glysoja_017602, glysoja_038408, glysoja_025766,
glysoja_005006, glysoja_031403, glysoja_015024, glysoja_037077, glysoja_019161, glysoja_028828, glysoja_022420, glysoja_004279, glysoja_035348, glysoja_019394, glysoja_032105, glysoja_018090, glysoja_027598, glysoja_015307, glysoja_049579, glysoja_023160, glysoja_014706, glysoja_039563, glysoja_006599, glysoja_003039, glysoja_036824, glysoja_039851, glysoja_042227, glysoja_021201, glysoja_022757,
glysoja_043496, glysoja_046520, glysoja_024492, glysoja_032094, glysoja_004841, glysoja_046822, glysoja_040512, glysoja_047823, glysoja_034346, glysoja_010689, glysoja_014807, glysoja_007665, glysoja_023238, glysoja_041391, glysoja_030248, glysoja_024496, glysoja_010923, glysoja_042142, glysoja_041437, glysoja_022735, glysoja_004970, glysoja_037657, glysoja_026739, glysoja_048528, glysoja_029266,
glysoja_002201, glysoja_010520, glysoja_047385, glysoja_027074, glysoja_019240, glysoja_020237, glysoja_035813, glysoja_048314, glysoja_007729, glysoja_014964, glysoja_009189, glysoja_050259, glysoja_047315, glysoja_026787, glysoja_019297, glysoja_016531, glysoja_042680, glysoja_023762, glysoja_044627, glysoja_012476, glysoja_025493, glysoja_039510, glysoja_033627, glysoja_023995, glysoja_020814,
glysoja_003377, glysoja_033384, glysoja_001255, glysoja_011352, glysoja_008917, glysoja_049918, glysoja_015114, glysoja_028432, glysoja_007512, glysoja_046041, glysoja_021183, glysoja_036887, glysoja_021080, glysoja_034641, glysoja_025514, glysoja_044649, glysoja_014773, glysoja_042997, glysoja_006543, glysoja_046363, glysoja_040994, glysoja_001836, glysoja_015283, glysoja_019823, glysoja_000962,
glysoja_021385, glysoja_002553, glysoja_005558, glysoja_040153, glysoja_034507, glysoja_039723, glysoja_041201, glysoja_001685, glysoja_016045, glysoja_018707, glysoja_014802, glysoja_012468, glysoja_024604, glysoja_023587, glysoja_046993, glysoja_029357, glysoja_045666, glysoja_018974, glysoja_034086, glysoja_002007, glysoja_028891, glysoja_021870, glysoja_006339, glysoja_020188, glysoja_035455,
glysoja_016375, glysoja_044094, glysoja_043217, glysoja_001595, glysoja_005705, glysoja_008014, glysoja_046523, glysoja_049738, glysoja_027805, glysoja_025407, glysoja_048864, glysoja_036088, glysoja_009208, glysoja_020587, glysoja_037582, glysoja_043863, glysoja_049478, glysoja_050280, glysoja_034457, glysoja_020739, glysoja_008090, glysoja_004683, glysoja_009108, glysoja_038236, glysoja_039336,
glysoja_034953, glysoja_037103, glysoja_032149, glysoja_012858, glysoja_007527, glysoja_011330, glysoja_040334, glysoja_014185, glysoja_011745, glysoja_049495, glysoja_026315, glysoja_034570, glysoja_034361, glysoja_030236, glysoja_022988, glysoja_021930, glysoja_002426, glysoja_017882, glysoja_046311, glysoja_023704, glysoja_031282, glysoja_021494, glysoja_004706, glysoja_050367, glysoja_020082,
glysoja_041397, glysoja_029432, glysoja_003295, glysoja_047031, glysoja_007597, glysoja_015744, glysoja_006069, glysoja_009665, glysoja_048379, glysoja_015680, glysoja_028278, glysoja_020485, glysoja_019857, glysoja_046253, glysoja_018295, glysoja_028243, glysoja_032918, glysoja_027550, glysoja_009601, glysoja_028875, glysoja_044560, glysoja_011202, glysoja_016767, glysoja_035198, glysoja_038294,
glysoja_024867, glysoja_041926, glysoja_012204, glysoja_016275, glysoja_010390, glysoja_012570, glysoja_035894, glysoja_043629, glysoja_001833, glysoja_014588, glysoja_006322, glysoja_010833, glysoja_034755, glysoja_043882, glysoja_007223, glysoja_029006, glysoja_009136, glysoja_046249, glysoja_019018, glysoja_027635, glysoja_013259, glysoja_040309, glysoja_032726, glysoja_004681, glysoja_047447,
glysoja_016743, glysoja_018862, glysoja_010692, glysoja_049520, glysoja_003261, glysoja_012788, glysoja_003483, glysoja_032162, glysoja_000847, glysoja_018559, glysoja_039130, glysoja_011782, glysoja_017268, glysoja_025931, glysoja_019718, glysoja_000398, glysoja_009903, glysoja_031973, glysoja_007187, glysoja_040515, glysoja_027535, glysoja_030870, glysoja_029399, glysoja_018384, glysoja_037581,
glysoja_003299, glysoja_036252, glysoja_048351, glysoja_000934, glysoja_035844, glysoja_000848, glysoja_035887, glysoja_047817, glysoja_037559, glysoja_023705, glysoja_020095, glysoja_016778, glysoja_005654, glysoja_016384, glysoja_024186, glysoja_046989, glysoja_006374, glysoja_031893, glysoja_014079, glysoja_022045, glysoja_015727, glysoja_019934, glysoja_005108, glysoja_036421, glysoja_033948,
glysoja_007554, glysoja_004274, glysoja_020706, glysoja_032764, glysoja_016745, glysoja_014092, glysoja_024885, glysoja_040122, glysoja_027409, glysoja_025198, glysoja_013804, glysoja_015982, glysoja_028089, glysoja_004582, glysoja_028340, glysoja_002040, glysoja_011643, glysoja_018106, glysoja_003754, glysoja_029921, glysoja_004936, glysoja_049765, glysoja_046560, glysoja_014613, glysoja_023634,
glysoja_035939, glysoja_035131, glysoja_032839, glysoja_029652, glysoja_007313, glysoja_040230, glysoja_032567, glysoja_018860, glysoja_015775, glysoja_023202, glysoja_024417, glysoja_020954, glysoja_008455, glysoja_036622, glysoja_030271, glysoja_045046, glysoja_004488, glysoja_026783, glysoja_006324, glysoja_037606, glysoja_047222, glysoja_017606, glysoja_037794, glysoja_034836, glysoja_023019,
glysoja_046078, glysoja_003181, glysoja_021295, glysoja_004224, glysoja_010825, glysoja_038215, glysoja_035265, glysoja_037236, glysoja_014971, glysoja_010190, glysoja_041744, glysoja_041216, glysoja_011939, glysoja_006857, glysoja_022037, glysoja_045953, glysoja_040743, glysoja_043007, glysoja_046362, glysoja_022426, glysoja_033699, glysoja_045748, glysoja_048800, glysoja_004534, glysoja_009514,
glysoja_011065, glysoja_008399, glysoja_016777, glysoja_042223, glysoja_012921, glysoja_048896, glysoja_034257, glysoja_024942, glysoja_043630, glysoja_027034, glysoja_018980, glysoja_017968, glysoja_011626, glysoja_016376, glysoja_018061, glysoja_030883, glysoja_007596, glysoja_030429, glysoja_037904, glysoja_048863, glysoja_006048, glysoja_010927, glysoja_042487, glysoja_040254, glysoja_038757,
glysoja_025621, glysoja_034316, glysoja_004842, glysoja_029802, glysoja_001292, glysoja_042858, glysoja_039011, glysoja_037217, glysoja_023808, glysoja_022808, glysoja_008570, glysoja_019058, glysoja_032163, glysoja_038270, glysoja_021928, glysoja_015402, glysoja_014097, glysoja_000846, glysoja_034228, glysoja_004747, glysoja_032664, glysoja_020688, glysoja_030339, glysoja_044221, glysoja_020418,
glysoja_031163, glysoja_012336, glysoja_015159, glysoja_034320, glysoja_010049, glysoja_018723, glysoja_041563

Regulon: glysoja_036539 targets
